Cytoskeleton organisation > actin and tubulin folding > CCT chaperonin folding complex > subunit alpha (CCT1)
Cucumis sativus, MapMan bin assignment (MapMan store resource 536)

Identifier: 20.3.1.1
Parent bin: Cytoskeleton organisation > actin and tubulin folding > CCT chaperonin folding complex

Genes assigned to this bin (1):
- csav3_2g010520
